noradrenaline and adrenaline degradation in Penicillium italicum
Subsystem of Pitalicum (Penicillium-GEMs), a genome-scale metabolic model of Penicillium italicum. It holds 6 reactions and 4 genes.
The model file names no subsystems; reactions are grouped by the subsystem or pathway that their identifiers have in BiGG, VMH, KEGG or MetaCyc, so a group may be only a fragment of its pathway.

1. no name ENZRXN-16966 (RXN-10906)
   (R)-noradrenaline + S-adenosyl-L-methionine -> H+ + S-adenosyl-L-homocysteine + normetanephrine  (CCO-CYTOSOL)
   Genes: KGO75582.1 or KGO78016.1

2. no name ENZRXN-16964 (RXN-10910)
   H2O + normetanephrine + oxygen -> 3-methoxy-4-hydroxyphenylglycolaldehyde + ammonium + hydrogen peroxide  (CCO-CYTOSOL)
   Genes: KGO77202.1

3. no name ENZRXN66-5925 (RXN-10917)
   3-methoxy-4-hydroxyphenylglycolaldehyde + NAD+ + H2O -> vanillyl mandelate + 2 H+ + NADH  (CCO-CYTOSOL)
   Genes: KGO78180.1

4. no name ENZRXN-16963 (RXN-10908)
   oxygen + H2O + (R)-adrenaline -> 3,4-dihydroxyphenylglycolaldehyde + methylamine + hydrogen peroxide  (CCO-CYTOSOL)
   Genes: KGO77202.1

5. no name ENZRXN-16962 (RXN-10907)
   H2O + (R)-noradrenaline + oxygen -> ammonium + 3,4-dihydroxyphenylglycolaldehyde + hydrogen peroxide  (CCO-CYTOSOL)
   Genes: KGO77202.1

6. no name ENZRXN-16965 (RXN-10913)
   metanephrine + oxygen + H2O -> methylamine + hydrogen peroxide + 3-methoxy-4-hydroxyphenylglycolaldehyde  (CCO-CYTOSOL)
   Genes: KGO77202.1